RNA processing > messenger ribonucleoparticle (mRNP) export > TREX-2 mRNP trafficking complex > component PCID2/Thp1
Saccharum spontaneum, MapMan bin assignment (PLAZA 5.0)

Identifier: 16.10.2.2
Parent bin: RNA processing > messenger ribonucleoparticle (mRNP) export > TREX-2 mRNP trafficking complex

Genes assigned to this bin (4):
Sspon.02G0015310-1A, Sspon.02G0015310-4D, Sspon.02G0015310-2B, Sspon.02G0015310-3C
